Type III secretion system in Aquirhabdus parva HYN0046

Genome GCF_003351745.1 (Gammaproteobacteria); 3 of 37 orthologous groups present.

- MltE, Lytic murein transglycosylase or regulatory protein (may contain LysM/invasin domain), includes type III secretion system proteins IagB/IpgF/YsaH (COG0741): HYN46_RS07640 (WP_114898826.1, 283 aa), HYN46_RS10650 (WP_114899368.1, 666 aa)
- SctG, Type III secretion system pilotin YscW/InvH/MxiM, SctG/YbaY family (COG3126): HYN46_RS08120 (WP_114898914.1, 130 aa)
- YopM, Type III secretion system effector YopM, contains leucine-rich repeats (COG4886): HYN46_RS08775 (WP_228254783.1, 457 aa)
Not found in this genome: FlgN (COG3418), LcrH (COG6021), LcrQ (COG6030), SctA (COG6009), SctB (COG6010), SctD (COG6011), SctE (COG5613), SctF (COG6012), SctI (COG6013), SctJ (COG4669), SctK (COG6014), SctL (COG1317), SctN (COG1157), SctO (COG6015), SctP (COG6016), SctQ (COG1886), SctR (COG4790), SctS (COG4794), SctT (COG4791), SctU (COG4792), SctV (COG4789), SctW (COG6017), SycN (COG6023), TyeA (COG6024), YlqH (COG2257), YopE (COG6025), YopH (COG5599), YopP (COG6026), YopR (COG6028), YopT (COG6029), YscB (COG6020), YscE (COG6019), YscG (COG6018), YscX (COG6022)
